Nutrient uptake > nitrogen assimilation > ammonium assimilation > glutamine synthetase activities
Oryza alta, MapMan bin assignment (PLAZA 5.0)

Identifier: 25.1.4.1
Parent bin: Nutrient uptake > nitrogen assimilation > ammonium assimilation
Child terms with annotated genes: Nutrient uptake > nitrogen assimilation > ammonium assimilation > glutamine synthetase activities > cytosolic glutamine synthetase (GLN1) (5); Nutrient uptake > nitrogen assimilation > ammonium assimilation > glutamine synthetase activities > plastidial glutamine synthetase (GLN2) (2)

Nutrient uptake > nitrogen assimilation > ammonium assimilation > glutamine synthetase activities > cytosolic glutamine synthetase (GLN1) (5):
- GWHGAZTO076252
- GWHGAZTO072290
- GWHGAZTO020655
- GWHGAZTO001252
- GWHGAZTO022849

Nutrient uptake > nitrogen assimilation > ammonium assimilation > glutamine synthetase activities > plastidial glutamine synthetase (GLN2) (2):
- GWHGAZTO045889
- GWHGAZTO031906
